Tryptophan metabolism - Paenibacillus chitinolyticus
KEGG pathway pchi00380
Organism: Paenibacillus chitinolyticus (Prokaryotes > Bacteria > Bacilli > Paenibacillus)
Derived from the reference map by orthology, which does not show that the pathway is active here.
Class: Metabolism > Amino acid metabolism

Reactions:
3-Hydroxyanthranilate => Cinnavalininate. 2 3-Hydroxyanthranilate + 4 Oxygen <=> Cinnavalininate + 2 Superoxide + 2 Hydrogen peroxide + 2 H+ (R02670, EC 1.11.1.6). Catalysed by catalase: PC41400_05690, PC41400_09415, PC41400_16380, PC41400_18260.
Indole-3-acetaldehyde => Indole-3-acetate. Indole-3-acetaldehyde + NAD+ + H2O <=> Indole-3-acetate + NADH + H+ (R02678, EC 1.2.1.3). Catalysed by aldehyde dehydrogenase (NAD+): PC41400_12520, PC41400_24350.
(Indol-3-yl)acetamide => Indole-3-acetate. (Indol-3-yl)acetamide + H2O <=> Indole-3-acetate + Ammonia (R03096, EC 3.5.1.4). Catalysed by amidase: PC41400_06030.
2-Oxoadipate => Glutaryl-CoA. 2-Oxoadipate + CoA + NAD+ <=> Glutaryl-CoA + CO2 + NADH + H+ (R01933, EC 1.2.1.-). Catalysed by dihydrolipoyl dehydrogenase: lpdA (PC41400_11365), lpdA (PC41400_17940), lpdA (PC41400_24000); 2-oxoglutarate dehydrogenase E2 component (dihydrolipoamide succinyltransferase): PC41400_19875.
Acetoacetyl-CoA => Acetyl-CoA. 2 Acetyl-CoA <=> CoA + Acetoacetyl-CoA (R00238, EC 2.3.1.9). Catalysed by acetyl-CoA C-acetyltransferase: PC41400_26940.
5-Hydroxyindoleacetaldehyde => 5-Hydroxyindoleacetate. 5-Hydroxyindoleacetaldehyde + NAD+ + H2O <=> 5-Hydroxyindoleacetate + H+ + NADH (R04903, EC 1.2.1.3). Catalysed by aldehyde dehydrogenase (NAD+): PC41400_12520, PC41400_24350.
Melatonin => 6-Hydroxymelatonin. Melatonin + [Reduced NADPH---hemoprotein reductase] + Oxygen <=> 6-Hydroxymelatonin + [Oxidized NADPH---hemoprotein reductase] + H2O (R03629, EC 1.14.14.1). Catalysed by cytochrome P450 / NADPH-cytochrome P450 reductase: PC41400_19730.
